KRT33A: predicted functional interactions
Reactome functional interaction network. Organism: Homo sapiens.

- KRT33A has a predicted functional interaction (classifier score) with KRT25 (0.90), KRT27 (0.90).